A KEGG organism pathway
Organism: Virgibacillus dokdonensis (Prokaryotes > Bacteria > Bacilli > Virgibacillus)
The steps and any description are KEGG's general ones. This genome's genes are matched to them by orthology.

Reaction sequence 1
Step 1: L-Aspartate => Iminoaspartate. L-Aspartate + Oxygen <=> Iminoaspartate + Hydrogen peroxide (R00481, EC 1.4.3.16). Catalysed by L-aspartate oxidase: nadB (A21D_00706).
Step 2: Iminoaspartate => Quinolinate. Quinolinate + 2 H2O + Orthophosphate <=> Iminoaspartate + Glycerone phosphate (R04292, EC 2.5.1.72). Catalysed by quinolinate synthase: nadA (A21D_00708).
Step 3: Quinolinate => Nicotinate D-ribonucleotide. Nicotinate D-ribonucleotide + Diphosphate + CO2 <=> Quinolinate + 5-Phospho-alpha-D-ribose 1-diphosphate (R03348, EC 2.4.2.19). Catalysed by nicotinate-nucleotide pyrophosphorylase (carboxylating): nadC (A21D_00707).
Step 4: Nicotinate D-ribonucleotide <=> Deamino-NAD+. ATP + Nicotinate D-ribonucleotide <=> Diphosphate + Deamino-NAD+ (R03005, EC 2.7.7.18). Catalysed by nicotinate-nucleotide adenylyltransferase: nadD (A21D_03163).
Step 5: Deamino-NAD+ => NAD+. ATP + Deamino-NAD+ + Ammonia <=> AMP + Diphosphate + NAD+ (R00189, EC 6.3.1.5). Catalysed by NAD+ synthase: nadE (A21D_03103).

Further reactions
- Succinate semialdehyde => Succinate. Succinate semialdehyde + NAD+ + H2O <=> Succinate + NADH + H+ (R00713, EC 1.2.1.16). Catalysed by succinate-semialdehyde dehydrogenase / glutarate-semialdehyde dehydrogenase: gabD_1 (A21D_02346), gabD_2 (A21D_02528).
- Succinate semialdehyde => Succinate. Succinate semialdehyde + NADP+ + H2O <=> Succinate + NADPH + H+ (R00714, EC 1.2.1.16, 1.2.1.79). Catalysed by succinate-semialdehyde dehydrogenase / glutarate-semialdehyde dehydrogenase: gabD_1, gabD_2.
- Nicotinate D-ribonucleotide <=> Nicotinate. Nicotinate D-ribonucleotide + Diphosphate + ADP + Orthophosphate <=> Nicotinate + 5-Phospho-alpha-D-ribose 1-diphosphate + ATP + H2O + H+ (R01724, EC 6.3.4.21). Catalysed by nicotinate phosphoribosyltransferase: pncB2 (A21D_02917).
- Nicotinate D-ribonucleotide => Nicotinate D-ribonucleoside. Nicotinate D-ribonucleotide + H2O <=> Nicotinate D-ribonucleoside + Orthophosphate (R03346, EC 3.1.3.5). Catalysed by 5'/3'-nucleotidase: surE (A21D_01095).
- Nicotinate D-ribonucleoside <=> Nicotinate. Nicotinate D-ribonucleoside + Orthophosphate <=> Nicotinate + alpha-D-Ribose 1-phosphate + H+ (R02295, EC 2.4.2.1). Catalysed by purine-nucleoside phosphorylase: punA (A21D_03316); purine-nucleoside phosphorylase: deoD (A21D_02849).
- Nicotinamide D-ribonucleotide <=> NAD+. ATP + Nicotinamide D-ribonucleotide <=> Diphosphate + NAD+ (R00137, EC 2.7.7.18). Catalysed by nicotinate-nucleotide adenylyltransferase: nadD.
- NAD+ => NADP+. ATP + NAD+ <=> ADP + NADP+ (R00104, EC 2.7.1.23). Catalysed by NAD+ kinase: ppnK_1 (A21D_02757), ppnK_2 (A21D_02940).
- NAD+ => Nicotinamide. NAD+ + Histone N6-acetyl-L-lysine + H2O <=> Nicotinamide + Histone-L-lysine + O-Acetyl-ADP-ribose + H+ (R10633, EC 2.3.1.286). Catalysed by NAD-dependent protein deacetylase/lipoamidase: cobB (A21D_01694).
- NAD+ => Nicotinamide. NAD+ + Protein N6-acetyl-L-lysine + H2O <=> Nicotinamide + Protein lysine + O-Acetyl-ADP-ribose + H+ (R10634, EC 2.3.1.286). Catalysed by NAD-dependent protein deacetylase/lipoamidase: cobB.
- Nicotinamide D-ribonucleotide => Nicotinamide-beta-riboside. Nicotinamide D-ribonucleotide + H2O <=> Nicotinamide-beta-riboside + Orthophosphate (R02323, EC 3.1.3.5). Catalysed by 5'/3'-nucleotidase: surE.
- Nicotinamide-beta-riboside <=> Nicotinamide. Nicotinamide-beta-riboside + Orthophosphate <=> Nicotinamide + alpha-D-Ribose 1-phosphate (R02294, EC 2.4.2.1). Catalysed by purine-nucleoside phosphorylase: punA; purine-nucleoside phosphorylase: deoD.

This pathway is Nicotinate and nicotinamide metabolism - Virgibacillus dokdonensis.
KEGG pathway vpn00760
Class: Metabolism > Metabolism of cofactors and vitamins

Modules complete in this genome
- NAD biosynthesis, aspartate => quinolinate => NAD (M00115)
